Pathway: Peroxisome - Stylophora pistillata (Smooth Cauliflower Coral)
KEGG pathway spis04146
Organism: Stylophora pistillata (Smooth Cauliflower Coral) (Eukaryotes > Animals > other Eumetazoa > Cnidarians)
Derived from the reference map by orthology, which does not show that the pathway is active here.
Class: Cellular Processes > Transport and catabolism

Interactions and regulation (reference wiring, genes placed by orthology)
  111339390 [PEX1] is linked to 111326481 [PEX6] (relation type not given).
  111326481 [PEX6] is linked to 111325119 [PEX26] (relation type not given).
  111340624 [PEX7]/111340626 [PEX7] is linked to 111324247 [PEX5] (relation type not given).
  111324247 [PEX5] is linked to 111346461 [PEX14] (relation type not given).
  111336794 [PEX13] is linked to 111346461 [PEX14] (relation type not given).

Genes
  111329580: peroxisomal membrane protein PEX16-like [K13335]
  111326047: peroxisomal biogenesis factor 3-like [K13336]
  111329775: peroxisomal biogenesis factor 19-like [K13337]
  111336360: ATP-binding cassette sub-family D member 3-like [K05677; EC 7.6.2.4]
  111339390: peroxisome biogenesis factor 1-like [K13338; EC 3.6.4.-]
  111326481: peroxisome assembly factor 2-like [K13339; EC 3.6.4.-]
  111325119: peroxisome assembly protein 26-like [K13340]
  111340624: peroxisomal targeting signal 2 receptor-like [K13341]
  111340626: peroxisomal targeting signal 2 receptor-like isoform X1 [K13341]
  111324247: peroxisomal targeting signal 1 receptor-like isoform X1 [K13342]
  111346461: peroxisomal membrane protein PEX14-like [K13343]
  111336794: peroxisomal membrane protein PEX13-like [K13344]
  111330881: peroxisome assembly protein 12-like [K13345]
  111325799: LOW QUALITY PROTEIN: peroxisome biogenesis factor 10-like [K13346; EC 2.3.2.27]
  111332780: peroxisome biogenesis factor 2-like [K06664; EC 2.3.2.27, 2.3.2.36]
  111329316: peroxisomal membrane protein 2-like [K13347]
  111344999: protein Mpv17-like [K13348]
  111341688: protein sym-1-like [K13348]
  111345641: peroxisomal membrane protein 11A-like [K13352]
  111334611: peroxisomal membrane protein 11C-like [K13353]
  111321858: peroxisomal membrane protein PMP34-like [K13354]
  111319734: peroxisomal membrane protein PMP34-like [K13354]
  111333468: 2-hydroxyacyl-CoA lyase 1-like [K12261; EC 4.1.2.63]
  111333861: alpha-methylacyl-CoA racemase-like [K01796; EC 5.1.99.4]
  111323781: phytanoyl-CoA dioxygenase, peroxisomal-like [K00477; EC 1.14.11.18]
  111344387: peroxisomal acyl-coenzyme A oxidase 3-like [K00232; EC 1.3.3.6]
  111323200: acyl-coenzyme A oxidase 2, peroxisomal-like isoform X1 [K00232; EC 1.3.3.6]
  111333867: peroxisomal acyl-coenzyme A oxidase 1-like [K00232; EC 1.3.3.6]
  111333884: peroxisomal acyl-coenzyme A oxidase 1-like [K00232; EC 1.3.3.6]
  111342187: putative acyl-coenzyme A oxidase 3.2, peroxisomal [K00232; EC 1.3.3.6]
  111344377: peroxisomal multifunctional enzyme type 2-like [K12405; EC 1.1.1.-, 4.2.1.107, 4.2.1.119]
  111323854: non-specific lipid-transfer protein-like [K08764; EC 2.3.1.176]
  111323219: non-specific lipid-transfer protein-like [K08764; EC 2.3.1.176]
  111339322: bile acid-CoA:amino acid N-acyltransferase-like [K00659; EC 2.3.1.65, 3.1.2.27, 3.1.2.2]
  111339330: acyl-coenzyme A thioesterase 1-like isoform X1 [K00659; EC 2.3.1.65, 3.1.2.27, 3.1.2.2]
  111339338: bile acid-CoA:amino acid N-acyltransferase-like [K00659; EC 2.3.1.65, 3.1.2.27, 3.1.2.2]
  111331670: bile acid-CoA:amino acid N-acyltransferase-like [K00659; EC 2.3.1.65, 3.1.2.27, 3.1.2.2]
  111341936: bile acid-CoA:amino acid N-acyltransferase-like [K00659; EC 2.3.1.65, 3.1.2.27, 3.1.2.2]
  111328316: acyl-coenzyme A amino acid N-acyltransferase 2-like [K00659; EC 2.3.1.65, 3.1.2.27, 3.1.2.2]
  111345755: delta(3,5)-Delta(2,4)-dienoyl-CoA isomerase, mitochondrial-like isoform X1 [K12663; EC 5.3.3.21]
  111324423: ATP-binding cassette sub-family D member 2-like [K05676; EC 7.6.2.4]
  111327322: ATP-binding cassette sub-family D member 4-like [K05678; EC 7.6.2.8]
  111346320: long-chain-fatty-acid--CoA ligase 1-like isoform X1 [K01897; EC 6.2.1.3]
  111333119: long-chain-fatty-acid--CoA ligase 5-like [K01897; EC 6.2.1.3]
  111331664: long-chain-fatty-acid--CoA ligase 4-like [K01897; EC 6.2.1.3]
  111333199: peroxisomal trans-2-enoyl-CoA reductase-like [K07753; EC 1.3.1.38]
  111342068: nudix hydrolase 11-like [K17879; EC 3.6.1.77]
  111339454: nucleoside diphosphate-linked moiety X motif 19-like [K13355; EC 3.6.1.77]
  111335914: carnitine O-acetyltransferase-like [K00624; EC 2.3.1.7]
  111334755: peroxisomal carnitine O-octanoyltransferase-like [K05940; EC 2.3.1.137]
  111333595: malonyl-CoA decarboxylase, mitochondrial-like [K01578; EC 4.1.1.9]
  111343512: dihydroxyacetone phosphate acyltransferase-like [K00649; EC 2.3.1.42]
  111340149: alkyldihydroxyacetonephosphate synthase, peroxisomal-like [K00803; EC 2.5.1.26]
  111346087: LOW QUALITY PROTEIN: fatty acyl-CoA reductase 1-like [K13356; EC 1.2.1.84]
  111327627: mevalonate kinase-like [K00869; EC 2.7.1.36]
  111346364: phosphomevalonate kinase-like [K13273; EC 2.7.4.2]
  111325929: serine--pyruvate aminotransferase-like [K00830; EC 2.6.1.44, 2.6.1.45, 2.6.1.51]
  111325881: serine--pyruvate aminotransferase-like [K00830; EC 2.6.1.44, 2.6.1.45, 2.6.1.51]
  111319960: D-amino-acid oxidase-like [K00273; EC 1.4.3.3]
  111337230: uncharacterized protein LOC111337230 [K00273; EC 1.4.3.3]
  111322597: D-amino-acid oxidase-like [K00273; EC 1.4.3.3]
  111338535: isocitrate dehydrogenase [NADP] cytoplasmic-like [K00031; EC 1.1.1.42]
  111324807: cytosolic isocitrate dehydrogenase [NADP]-like [K00031; EC 1.1.1.42]
  111344693: peroxisomal sarcosine oxidase-like isoform X1 [K00306; EC 1.5.3.1, 1.5.3.7]
  111333016: peroxisomal sarcosine oxidase-like isoform X1 [K00306; EC 1.5.3.1, 1.5.3.7]
  111328646: hydroxymethylglutaryl-CoA lyase, mitochondrial-like [K01640; EC 4.1.3.4]
  111331201: LOW QUALITY PROTEIN: hydroxyacid oxidase 1-like [K11517; EC 1.1.3.15]
  111331209: hydroxyacid oxidase 1-like [K11517; EC 1.1.3.15]
  111337544: catalase-like [K03781; EC 1.11.1.6]
  111321292: catalase-like isoform X1 [K03781; EC 1.11.1.6]
  111344121: peroxiredoxin-5, mitochondrial-like [K11187; EC 1.11.1.24]
  111340903: superoxide dismutase [Cu-Zn], chloroplastic-like [K04565; EC 1.15.1.1]
  111329860: superoxide dismutase [Cu-Zn]-like isoform X1 [K04565; EC 1.15.1.1]
  111329882: superoxide dismutase [Cu-Zn]-like [K04565; EC 1.15.1.1]
  111337069: superoxide dismutase [Mn], mitochondrial-like [K04564; EC 1.15.1.1]
  111329321: uncharacterized protein LOC111329321 [K04564; EC 1.15.1.1]
  111334437: bifunctional epoxide hydrolase 2-like isoform X1 [K08726; EC 3.3.2.10, 3.1.3.76]
  111344845: glutathione S-transferase kappa 1-like isoform X1 [K13299; EC 2.5.1.18]
  111324914: LOW QUALITY PROTEIN: xanthine dehydrogenase/oxidase-like [K00106; EC 1.17.1.4, 1.17.3.2]
  111344894: xanthine dehydrogenase/oxidase-like [K00106; EC 1.17.1.4, 1.17.3.2]
  111323187: xanthine dehydrogenase/oxidase-like [K00106; EC 1.17.1.4, 1.17.3.2]
  111323199: xanthine dehydrogenase/oxidase-like [K00106; EC 1.17.1.4, 1.17.3.2]
  111330983: dehydrogenase/reductase SDR family member 4-like [K11147; EC 1.1.-.-]
